RNF157
Organism: Homo sapiens

Predicted complexes listed under this subunit:
- DEFB135, ATRNL1, RNF157 [hu.MAP3]